1-deoxy-D-xylulose 5-phosphate biosynthesis in Lederbergia galactosidilytica

Class: Metabolic intermediate biosynthesis. Proteins placed by automatic annotation (unreviewed entries).

Sub-pathway: 1-deoxy-D-xylulose 5-phosphate from D-glyceraldehyde 3-phosphate and pyruvate
Step 1 of 1: 1-deoxy-D-xylulose-5-phosphate synthase (EC 2.2.1.7). Genes: dxs (ABB05_02925, A0A178A750)
  D-glyceraldehyde 3-phosphate + pyruvate + H(+) = 1-deoxy-D-xylulose 5-phosphate + CO2 [RHEA:12605]
